Riboflavin metabolism in unclassified Prevotellaceae (metagenomic species pangenome msp_0920)
Subsystem of Gut microbiome atlas model msp_0920, a genome-scale metabolic model of unclassified Prevotellaceae (metagenomic species pangenome msp_0920). It holds 9 reactions.
The model file names no subsystems; reactions are grouped by the subsystem or pathway that their identifiers have in BiGG, VMH, KEGG or MetaCyc, so a group may be only a fragment of its pathway.

1. GTP 7,8-8,9-dihydrolase (pyrophosphate-forming), EC 3.5.4.25
   3 H2O + GTP -> PPi + Formate + H+ + 2,5-Diamino-6-(5'-phosphoribosylamino)-4-pyrimidineone  (cytosol)

2. 2,5-Diamino-6-hydroxy-4-(5-phosphoribosylamino)-pyrimidine, EC 3.5.4.26
   H2O + H+ + 2,5-Diamino-6-(5'-phosphoribosylamino)-4-pyrimidineone -> NH3 + 5-Amino-6--5-phosphoribosylaminouracil  (cytosol)

3. 5-amino-6-(5-phosphoribitylamino)uracil:NADP+ 1'-oxidoreductase, EC 1.1.1.193
   NADPH + H+ + 5-Amino-6--5-phosphoribosylaminouracil -> NADP + 5-Amino-6--5-phosphoribitylaminouracil  (cytosol)

4. pyrimidine phosphatase, EC 3.1.3.-
   H2O + 5-Amino-6--5-phosphoribitylaminouracil -> Phosphate + H+ + 4--1-D-Ribitylamino-5-aminouracil  (cytosol)

5. 6,7-Dimethyl-8-(1-D-ribityl)lumazine:6,7-dimethyl-8-(1-D-ribityl), EC 2.5.1.9
   4--1-D-Ribitylamino-5-aminouracil + 3-4-dihydroxy-2-butanone4-phosphate <-> 2 H2O + Phosphate + H+ + 6-7-Dimethyl-8--1-D-ribityllumazine  (cytosol)

6. 6,7-Dimethyl-8-(1-D-ribityl)lumazine:6,7-dimethyl-8-(1-D-ribityl), EC 2.5.1.9
   2 6-7-Dimethyl-8--1-D-ribityllumazine -> Riboflavin + 4--1-D-Ribitylamino-5-aminouracil  (cytosol)

7. ATP:riboflavin 5'-phosphotransferase, EC 2.7.1.26
   ATP + Riboflavin -> ADP + FMN  (cytosol)

8. ATP:FMN adenylyltransferase, EC 2.7.7.2
   ATP + FMN -> PPi + FAD  (cytosol)

9. 3,4-Dihydroxy-2-butanone 4-phosphate synthase, EC 4.1.99.12
   D-Ribulose5-phosphate -> Formate + H+ + 3-4-dihydroxy-2-butanone4-phosphate  (cytosol)